Organism: Salvia bowleyana
Source: MapMan bin assignment (PLAZA 5.0)

Genes assigned to this bin (3):
- SalBow4G0716
- SalBow8G3765
- SalBow4G1509

MapMan bin: Phytohormone action > strigolactone > perception and signal transduction > signal transducer (KUF1)
Identifier: 11.9.2.4
Parent bin: Phytohormone action > strigolactone > perception and signal transduction
